Alpha-ribazole biosynthesis in Actinophytocola oryzae

Class: Nucleoside biosynthesis. Proteins placed by automatic annotation (unreviewed entries).

Sub-pathway: alpha-ribazole from 5,6-dimethylbenzimidazole
Step 1 of 2: nicotinate-nucleotide--dimethylbenzimidazole phosphoribosyltransferase (EC 2.4.2.21). Genes: cobT (CLV71_123146, A0A4R7UZB8)
  5,6-dimethylbenzimidazole + nicotinate beta-D-ribonucleotide = alpha-ribazole 5'-phosphate + nicotinate + H(+) [RHEA:11196]
